FAD biosynthesis in Agrococcus sediminis

Class: Cofactor biosynthesis. Proteins placed by automatic annotation (unreviewed entries).

Sub-pathway: FAD from FMN
Step 1 of 1: FAD synthase (EC 2.7.7.2); riboflavin kinase (EC 2.7.1.26). Genes: FQ330_10475 (A0A5M8QCQ4)
  FMN + ATP + H(+) = FAD + diphosphate [RHEA:17237]
  riboflavin + ATP = FMN + ADP + H(+) [RHEA:14357]
